Organism: Callithrix jacchus

Receptors in cell-cell communication lists:
ANXA2: listed by ConnectomeDB2025; inferred from the human pair; PMID 12724354
F2R: listed by ConnectomeDB2025; inferred from the human pair; PMID 10978167
F2RL1: listed by ConnectomeDB2025; inferred from the human pair; PMID 10978167
F3: listed by ConnectomeDB2025; inferred from the human pair; PMID 9490681
IGF2R: listed by ConnectomeDB2025; inferred from the human pair; PMID 12189157, 21273553
ITGA9: listed by ConnectomeDB2025; inferred from the human pair; PMID 15247268
ITGB1: listed by ConnectomeDB2025; inferred from the human pair; PMID 15247268
MELTF: listed by ConnectomeDB2025; inferred from the human pair; PMID 15936756
PLGRKT: listed by ConnectomeDB2025; inferred from the human pair; PMID 19897580

Ligand: PLG